A KEGG organism pathway
Organism: Brevibacillus humidisoli (Prokaryotes > Bacteria > Bacilli > Brevibacillus)
Genes are placed on KEGG's reference pathway by orthology. The organism may not use every step.

[Reaction sequence 1]
1) Acetyl-CoA + Oxaloacetate <=> Citrate. Citrate + CoA <=> Acetyl-CoA + H2O + Oxaloacetate (R00351, EC 2.3.3.1, 2.3.3.5). Catalysed by citrate synthase: LOK74_23325, citZ (LOK74_03040).
2) Citrate <=> cis-Aconitate. Citrate <=> cis-Aconitate + H2O (R01325, EC 4.2.1.3). Catalysed by aconitate hydratase: acnA (LOK74_14840).
3) cis-Aconitate <=> Isocitrate. Isocitrate <=> cis-Aconitate + H2O (R01900, EC 4.2.1.3). Catalysed by aconitate hydratase: acnA.
4) Isocitrate => Glyoxylate. Isocitrate <=> Succinate + Glyoxylate (R00479, EC 4.1.3.1). Catalysed by isocitrate/methylisocitrate lyase: aceA (LOK74_20950).
5) Acetyl-CoA + Glyoxylate <=> (S)-Malate. (S)-Malate + CoA <=> Acetyl-CoA + H2O + Glyoxylate (R00472, EC 2.3.3.9). Catalysed by malate synthase: aceB (LOK74_09520).
6) (S)-Malate <=> Oxaloacetate. (S)-Malate + NAD+ <=> Oxaloacetate + NADH + H+ (R00342, EC 1.1.1.37). Catalysed by malate dehydrogenase: mdh (LOK74_03050).

[Further reactions]
* Acetyl-CoA => Acetoacetyl-CoA. 2 Acetyl-CoA <=> CoA + Acetoacetyl-CoA (R00238, EC 2.3.1.9). Catalysed by acetyl-CoA C-acetyltransferase: LOK74_11190, LOK74_11280, LOK74_13760, LOK74_19360, LOK74_19575.
* Propanoyl-CoA => (S)-Methylmalonyl-CoA. ATP + Propanoyl-CoA + HCO3- <=> ADP + Orthophosphate + (S)-Methylmalonyl-CoA (R01859, EC 6.4.1.3). Catalysed by propionyl-CoA carboxylase beta subunit: LOK74_10465.
* (R)-Methylmalonyl-CoA <=> Succinyl-CoA (R00833, EC 5.4.99.2). Catalysed by methylmalonyl-CoA mutase, N-terminal domain: LOK74_10475.
* Glycolate + Oxygen <=> Glyoxylate + Hydrogen peroxide (R00475, EC 1.1.3.15). Catalysed by glycolate dehydrogenase FAD-linked subunit: LOK74_04335, LOK74_09500, LOK74_18585; glycolate dehydrogenase FAD-binding subunit: LOK74_09510; glycolate dehydrogenase iron-sulfur subunit: LOK74_09505, LOK74_18580.
* Hydrogen peroxide => Oxygen. 2 Hydrogen peroxide <=> Oxygen + 2 H2O (R00009, EC 1.11.1.6). Catalysed by catalase: LOK74_13440.
* Glyoxylate + L-Glutamate => 2-Oxoglutarate + Glycine. Glycine + 2-Oxoglutarate <=> Glyoxylate + L-Glutamate (R00372, EC 2.6.1.-). Catalysed by 2-aminoadipate transaminase: LOK74_01835.
* Glyoxylate => Glycine. L-Alanine + Glyoxylate <=> Pyruvate + Glycine (R00369, EC 2.6.1.-). Catalysed by 2-aminoadipate transaminase: LOK74_01835.
* Glycine => L-Serine. 5,10-Methylenetetrahydrofolate + Glycine + H2O <=> Tetrahydrofolate + L-Serine (R00945, EC 2.1.2.1). Catalysed by glycine hydroxymethyltransferase: LOK74_19430.
* Hydroxypyruvate => D-Glycerate. D-Glycerate + NAD+ <=> Hydroxypyruvate + NADH + H+ (R01388, EC 1.1.1.26). Catalysed by glyoxylate reductase: LOK74_02425.
* Glycine => Ammonia. Glycine + Tetrahydrofolate + NAD+ <=> 5,10-Methylenetetrahydrofolate + Ammonia + CO2 + NADH + H+ (R01221, EC 1.4.1.27). Catalysed by glycine cleavage system P protein (glycine dehydrogenase) subunit 1: gcvPA (LOK74_10810); glycine cleavage system P protein (glycine dehydrogenase) subunit 2: gcvPB (LOK74_10805); dihydrolipoyl dehydrogenase: lpdA (LOK74_07185), lpdA (LOK74_07675), lpdA (LOK74_10500), lpdA (LOK74_16410), lpdA (LOK74_23255); glycine cleavage system T protein (aminomethyltransferase): gcvT (LOK74_10815); glycine cleavage system H protein: gcvH (LOK74_16990).
* Glycolate => Glyoxylate. Glycolate + Acceptor <=> Glyoxylate + Reduced acceptor (R00476, EC 1.1.99.14). Catalysed by glycolate dehydrogenase FAD-linked subunit: LOK74_04335, LOK74_09500, LOK74_18585; glycolate dehydrogenase FAD-binding subunit: LOK74_09510; glycolate dehydrogenase iron-sulfur subunit: LOK74_09505, LOK74_18580.
* Glycolate <=> Glyoxylate. Glycolate + NAD+ <=> Glyoxylate + NADH + H+ (R00717, EC 1.1.1.26). Catalysed by glyoxylate reductase: LOK74_02425.
* L-Glutamate => L-Glutamine. ATP + L-Glutamate + Ammonia <=> ADP + Orthophosphate + L-Glutamine (R00253, EC 6.3.1.2). Catalysed by glutamine synthetase: glnA (LOK74_07080).
* D-Glycerate => 2-Phospho-D-glycerate. D-Glycerate + ATP <=> 2-Phospho-D-glycerate + ADP (R08572, EC 2.7.1.165). Catalysed by glycerate 2-kinase: LOK74_12350.
* Acetate => Acetyl-CoA. ATP + Acetate + CoA <=> AMP + Diphosphate + Acetyl-CoA (R00235, EC 6.2.1.1). Catalysed by acetyl-CoA synthetase: LOK74_04670, LOK74_08400, acsA (LOK74_11640).
* 4-Hydroxy-2-oxoglutarate <=> Pyruvate + Glyoxylate (R00470, EC 4.1.3.42). Catalysed by 2-dehydro-3-deoxyphosphogluconate aldolase / (4S)-4-hydroxy-2-oxoglutarate aldolase: LOK74_04540, eda (LOK74_11730), LOK74_19990.
* N-Formylderivatives => Formate. 10-Formyltetrahydrofolate + H2O <=> Formate + Tetrahydrofolate (R00944, EC 3.5.1.10). Catalysed by formyltetrahydrofolate deformylase: purU (LOK74_17300).
* meso-Tartaric acid <=> 2-Hydroxy-3-oxosuccinate. meso-Tartaric acid + NAD+ <=> 2-Hydroxy-3-oxosuccinate + NADH + H+ (R02545, EC 1.1.1.93). Catalysed by tartrate dehydrogenase/decarboxylase / D-malate dehydrogenase: LOK74_07760, LOK74_17920.
* (R,R)-Tartaric acid <=> 2-Hydroxy-3-oxosuccinate. (R,R)-Tartaric acid + NAD+ <=> 2-Hydroxy-3-oxosuccinate + NADH + H+ (R06180, EC 1.1.1.93). Catalysed by tartrate dehydrogenase/decarboxylase / D-malate dehydrogenase: LOK74_07760, LOK74_17920.

Name of this pathway: Glyoxylate and dicarboxylate metabolism - Brevibacillus humidisoli
KEGG pathway bhui00630
Class: Metabolism > Carbohydrate metabolism

[Modules complete in this genome]
* Glyoxylate cycle (M00012)
* Glycine cleavage system (M00621)
